GMP biosynthesis in Herbidospora galbida

Class: Purine metabolism. Proteins placed by automatic annotation (unreviewed entries).

Sub-pathway: GMP from XMP (L-Gln route)
Step 1 of 1: GMP synthase (glutamine-hydrolyzing) (EC 6.3.5.2). Genes: guaA (FDA94_04620, A0A4U3MQ82)
  XMP + L-glutamine + ATP + H2O = GMP + L-glutamate + AMP + diphosphate + 2 H(+) [RHEA:11680]
